Organism: Pusillibacter faecalis MM59, genome GCF_018408705.1 (Clostridia); 8 of 12 orthologous groups of one pathway present.

- RlmH, 23S rRNA pseudoU1915 N3-methylase RlmH (COG1576; EC 2.1.1.177): KJS55_RS01325 (WP_213542514.1, 160 aa)
- RlmK, 23S rRNA G2069 N7-methylase RlmK or C1962 C5-methylase RlmI (COG1092; EC 2.1.1.264): KJS55_RS04000 (WP_213542737.1, 409 aa), KJS55_RS05010 (WP_187028120.1, 287 aa)
- RlmL, 23S rRNA G2445 N2-methylase RlmL (COG0116; EC 2.1.1.173): KJS55_RS07665 (WP_187030208.1, 369 aa)
- RlmN, 23S rRNA A2503 and tRNA A37 adenine C2-methylase RlmN (COG0820; EC 2.1.1.192): KJS55_RS15435 (WP_213543790.1, 351 aa)
- RlhA, 23S rRNA C2501 and tRNA U34 5'-hydroxylation protein RlhA/YrrN/YrrO (COG0826): KJS55_RS07085 (WP_213543001.1, 700 aa), KJS55_RS16340 (WP_187030873.1, 409 aa)
- RluA, 23S rRNA- or tRNA-specific pseudouridine synthase RluA (COG0564; EC 5.4.99.28;EC 5.4.99.29): KJS55_RS00315 (WP_187029006.1, 320 aa), KJS55_RS07370 (WP_213543020.1, 304 aa), KJS55_RS11955 (WP_187032643.1, 306 aa)
- MrnC, 23S rRNA maturation mini-RNase III (COG1939; EC 3.1.26.-): KJS55_RS16765 (WP_187031023.1, 135 aa)
- YhaM, 23S rRNA maturation 3'-5' exoribonuclease YhaM (COG3481): KJS55_RS11320 (WP_055179978.1, 204 aa)
Not found in this genome: RlmE (COG0293), RlmF (COG3129), RlmJ (COG2961), RlmM (COG2933)

Pathway or system: 23S rRNA modification.
